Pathway: Insect hormone biosynthesis - Delphinus delphis (saddleback dolphin)
KEGG pathway ddp00981
Organism: Delphinus delphis (saddleback dolphin) (Eukaryotes > Animals > Mammals > Artiodactyla)
Genes are placed on KEGG's reference pathway by orthology. The organism may not use every step.
Class: Metabolism > Metabolism of terpenoids and polyketides

## Reactions
* 2-trans,6-trans-Farnesal => Farnesoic acid. 2-trans,6-trans-Farnesal + NAD+ + H2O <=> Farnesoic acid + NADH + H+ (R08146, EC 1.2.1.3). Catalysed by aldehyde dehydrogenase (NAD+): ALDH3A2 (132414154), ALDH1B1 (132427231), ALDH2 (132435920).
